Organism: Oryza sativa ssp. indica
Source: MapMan bin assignment (PLAZA 5.0)

Genes assigned to this bin (1):
- OsR498G0202870600.01

MapMan bin: Phytohormone action > salicylic acid > transport > salicylic acid transporter (EDS5)
Identifier: 11.8.4.1
Parent bin: Phytohormone action > salicylic acid > transport
